Lysine biosynthesis in unicellular cyanobacterium SU2
Subsystem of EMBL GEMs unicellular cyanobacterium SU2, a genome-scale metabolic model of unicellular cyanobacterium SU2. It holds 3 reactions and 1 gene.
The model file names no subsystems; reactions are grouped by the subsystem or pathway that their identifiers have in BiGG, VMH, KEGG or MetaCyc, so a group may be only a fragment of its pathway.

- Acetyl-CoA + H2O + 2,3,4,5-Tetrahydrodipicolinate → CoA + N-Acetyl-L-2-amino-6-oxopimelate in the cytosol. L-2,3,4,5-tetrahydrodipicolinate N2-acetyltransferase (EC 2.3.1.89), encoded by WP_085436966.1.
- L-Glutamate + N-Acetyl-L-2-amino-6-oxopimelate ⇌ 2-Oxoglutarate + N6-Acetyl-LL-2,6-diaminoheptanedioate in the cytosol. E N-acetyl-L,L-diaminopimelate aminotransferase (EC 2.6.1.-), no gene assigned.
- H2O + N6-Acetyl-LL-2,6-diaminoheptanedioate ⇌ LL-2,6-Diaminoheptanedioate + Acetate in the cytosol. N-acetyl-L,L-diaminopimelate deacetylase (EC 3.5.1.47), no gene assigned.